Thecc1EG036409 targets (part 3 of 3)
Theobroma cacao, PlantRegMap

Method: promoter scan with the factor's binding motif, no further support

Genes with the motif in their promoter, continued:
Thecc1EG000018 Thecc1EG014973 Thecc1EG031741 Thecc1EG023663 Thecc1EG030629 Thecc1EG010608 Thecc1EG005524 Thecc1EG042768 Thecc1EG040550 Thecc1EG000913 Thecc1EG007268 Thecc1EG018487 Thecc1EG028364 Thecc1EG025453 Thecc1EG043361 Thecc1EG000804 Thecc1EG029985 Thecc1EG034541 Thecc1EG038043 Thecc1EG034054 Thecc1EG006657 Thecc1EG030856 Thecc1EG001782 Thecc1EG007501 Thecc1EG030815
Thecc1EG010293 Thecc1EG000835 Thecc1EG041891 Thecc1EG038138 Thecc1EG042053 Thecc1EG011641 Thecc1EG037673 Thecc1EG005570 Thecc1EG043452 Thecc1EG006358 Thecc1EG006405 Thecc1EG046419 Thecc1EG021807 Thecc1EG037938 Thecc1EG026568 Thecc1EG021011 Thecc1EG009170 Thecc1EG046338 Thecc1EG022313 Thecc1EG026737 Thecc1EG016904 Thecc1EG006772 Thecc1EG000305 Thecc1EG034861 Thecc1EG026478
Thecc1EG001313 Thecc1EG034566 Thecc1EG019446 Thecc1EG046274 Thecc1EG007405 Thecc1EG019353 Thecc1EG007074 Thecc1EG012163 Thecc1EG036777 Thecc1EG000533 Thecc1EG046693 Thecc1EG012470 Thecc1EG010690 Thecc1EG029803 Thecc1EG029218 Thecc1EG034823 Thecc1EG016104 Thecc1EG041714 Thecc1EG014551 Thecc1EG034933 Thecc1EG043032 Thecc1EG016186 Thecc1EG004421 Thecc1EG016192 Thecc1EG020176
Thecc1EG027763 Thecc1EG012023 Thecc1EG039279 Thecc1EG001409 Thecc1EG002762 Thecc1EG042698 Thecc1EG042204 Thecc1EG031546 Thecc1EG021423 Thecc1EG011165 Thecc1EG021459 Thecc1EG034949 Thecc1EG003900 Thecc1EG034369 Thecc1EG031326 Thecc1EG028680 Thecc1EG030175 Thecc1EG045558 Thecc1EG011616 Thecc1EG007234 Thecc1EG037925 Thecc1EG020821 Thecc1EG005969 Thecc1EG006747 Thecc1EG028235
Thecc1EG038439 Thecc1EG041596 Thecc1EG031118 Thecc1EG031897 Thecc1EG045335 Thecc1EG042312 Thecc1EG046804 Thecc1EG019017 Thecc1EG017269 Thecc1EG002124 Thecc1EG042351 Thecc1EG004346 Thecc1EG014055 Thecc1EG029425 Thecc1EG045241 Thecc1EG001756 Thecc1EG017107 Thecc1EG021295 Thecc1EG037348 Thecc1EG010281 Thecc1EG026904 Thecc1EG041877 Thecc1EG028444 Thecc1EG012944 Thecc1EG031864
Thecc1EG036233 Thecc1EG019124 Thecc1EG043165 Thecc1EG033102 Thecc1EG016961 Thecc1EG013930 Thecc1EG027598 Thecc1EG017189 Thecc1EG040015 Thecc1EG037893 Thecc1EG007530 Thecc1EG026091 Thecc1EG046927 Thecc1EG019997 Thecc1EG021110 Thecc1EG029045 Thecc1EG013939 Thecc1EG041231 Thecc1EG045327 Thecc1EG015503 Thecc1EG015515 Thecc1EG015427 Thecc1EG014557 Thecc1EG030789 Thecc1EG046899
Thecc1EG008013 Thecc1EG023436 Thecc1EG029755 Thecc1EG016333 Thecc1EG030057 Thecc1EG029606 Thecc1EG014959 Thecc1EG029781 Thecc1EG043365 Thecc1EG007803 Thecc1EG017350 Thecc1EG038151 Thecc1EG042859 Thecc1EG044060 Thecc1EG005772 Thecc1EG001412 Thecc1EG023699 Thecc1EG005277 Thecc1EG036334 Thecc1EG005687 Thecc1EG000774 Thecc1EG016340 Thecc1EG025123 Thecc1EG007468 Thecc1EG004074
Thecc1EG036195 Thecc1EG005676 Thecc1EG007100 Thecc1EG040798 Thecc1EG025688 Thecc1EG019646 Thecc1EG020223 Thecc1EG046857 Thecc1EG037072 Thecc1EG006759 Thecc1EG030435 Thecc1EG021426 Thecc1EG031364 Thecc1EG015734 Thecc1EG036789 Thecc1EG035373 Thecc1EG034044 Thecc1EG006699 Thecc1EG030397 Thecc1EG000138 Thecc1EG042643 Thecc1EG000006 Thecc1EG014053 Thecc1EG027032 Thecc1EG039420
Thecc1EG006364 Thecc1EG040778 Thecc1EG011467 Thecc1EG009482 Thecc1EG042171 Thecc1EG025378 Thecc1EG000984 Thecc1EG026818 Thecc1EG026593 Thecc1EG043423 Thecc1EG032170 Thecc1EG017202 Thecc1EG008476 Thecc1EG038175 Thecc1EG000814 Thecc1EG041599 Thecc1EG039315 Thecc1EG016386 Thecc1EG041581 Thecc1EG033375 Thecc1EG006659 Thecc1EG031606 Thecc1EG031539 Thecc1EG030206 Thecc1EG016760
Thecc1EG007612 Thecc1EG037304 Thecc1EG005273 Thecc1EG026465 Thecc1EG034162 Thecc1EG033811 Thecc1EG000410 Thecc1EG037065 Thecc1EG008099 Thecc1EG038898 Thecc1EG016332 Thecc1EG006871 Thecc1EG029695 Thecc1EG007837 Thecc1EG000823 Thecc1EG004494 Thecc1EG004718 Thecc1EG000054 Thecc1EG015496 Thecc1EG005177 Thecc1EG011379 Thecc1EG030808 Thecc1EG005598 Thecc1EG026267 Thecc1EG037613
Thecc1EG014479 Thecc1EG007197 Thecc1EG006430 Thecc1EG005350 Thecc1EG044642 Thecc1EG011525 Thecc1EG020572 Thecc1EG028132 Thecc1EG003927 Thecc1EG019946 Thecc1EG042812 Thecc1EG017179 Thecc1EG010831 Thecc1EG040436 Thecc1EG034481 Thecc1EG028748 Thecc1EG012403 Thecc1EG015306 Thecc1EG025330 Thecc1EG010796 Thecc1EG004389 Thecc1EG005678 Thecc1EG008463 Thecc1EG014661 Thecc1EG030787
Thecc1EG002951 Thecc1EG025414 Thecc1EG031722 Thecc1EG019357 Thecc1EG036230 Thecc1EG011913 Thecc1EG009743 Thecc1EG034198 Thecc1EG034234 Thecc1EG033495 Thecc1EG023090 Thecc1EG034115 Thecc1EG015877 Thecc1EG030288 Thecc1EG006219 Thecc1EG019116 Thecc1EG037573 Thecc1EG005564 Thecc1EG001047 Thecc1EG024355 Thecc1EG038913 Thecc1EG041486 Thecc1EG007067 Thecc1EG017497 Thecc1EG001337
Thecc1EG019444 Thecc1EG029531 Thecc1EG039344 Thecc1EG011530 Thecc1EG017194 Thecc1EG011413 Thecc1EG003892 Thecc1EG015837 Thecc1EG021398 Thecc1EG036377 Thecc1EG019779 Thecc1EG024996 Thecc1EG006840 Thecc1EG046932 Thecc1EG037409 Thecc1EG007249 Thecc1EG006425 Thecc1EG022499 Thecc1EG027560 Thecc1EG020342 Thecc1EG025251 Thecc1EG008343 Thecc1EG025821 Thecc1EG047092 Thecc1EG001804
Thecc1EG020931 Thecc1EG014719 Thecc1EG021693 Thecc1EG046943 Thecc1EG037078 Thecc1EG020907 Thecc1EG029673 Thecc1EG005489 Thecc1EG020933 Thecc1EG005571 Thecc1EG000832 Thecc1EG040656 Thecc1EG034104 Thecc1EG006014 Thecc1EG006855 Thecc1EG007551 Thecc1EG006617 Thecc1EG043510 Thecc1EG014704 Thecc1EG037358 Thecc1EG029893 Thecc1EG011176 Thecc1EG025702 Thecc1EG018893 Thecc1EG014841
Thecc1EG023783 Thecc1EG008138 Thecc1EG030363 Thecc1EG038478 Thecc1EG010652 Thecc1EG043024 Thecc1EG029211 Thecc1EG031736 Thecc1EG004504 Thecc1EG018674 Thecc1EG032775 Thecc1EG014007 Thecc1EG028310 Thecc1EG044408 Thecc1EG019521 Thecc1EG029775 Thecc1EG020937 Thecc1EG011418 Thecc1EG020047 Thecc1EG004304 Thecc1EG046829 Thecc1EG028898 Thecc1EG011559 Thecc1EG008331 Thecc1EG018684
Thecc1EG041382 Thecc1EG016008 Thecc1EG040529 Thecc1EG046323 Thecc1EG042402 Thecc1EG004541 Thecc1EG031636 Thecc1EG011473 Thecc1EG010479 Thecc1EG045246 Thecc1EG031093 Thecc1EG002410 Thecc1EG038301 Thecc1EG000852 Thecc1EG031863 Thecc1EG024442 Thecc1EG005247 Thecc1EG005663 Thecc1EG031876 Thecc1EG002674 Thecc1EG016602 Thecc1EG005862 Thecc1EG010379 Thecc1EG006087 Thecc1EG016965
Thecc1EG034596 Thecc1EG017190 Thecc1EG017380 Thecc1EG015714 Thecc1EG026033 Thecc1EG011090 Thecc1EG002151 Thecc1EG014392 Thecc1EG045436 Thecc1EG007437 Thecc1EG022204 Thecc1EG034485 Thecc1EG002274 Thecc1EG033475 Thecc1EG039974 Thecc1EG000476 Thecc1EG024548 Thecc1EG035714 Thecc1EG011353 Thecc1EG010949 Thecc1EG032126 Thecc1EG028775 Thecc1EG029621 Thecc1EG042095 Thecc1EG000857
Thecc1EG008314 Thecc1EG016445 Thecc1EG027435 Thecc1EG006033 Thecc1EG010075 Thecc1EG011288 Thecc1EG000271 Thecc1EG030506 Thecc1EG030373 Thecc1EG016603 Thecc1EG034428 Thecc1EG041420 Thecc1EG046900 Thecc1EG014004 Thecc1EG034130 Thecc1EG037607 Thecc1EG032298 Thecc1EG031619 Thecc1EG020185 Thecc1EG014845 Thecc1EG015258 Thecc1EG021880 Thecc1EG034998 Thecc1EG034844 Thecc1EG015753
Thecc1EG030069 Thecc1EG012008 Thecc1EG000034 Thecc1EG027385 Thecc1EG019862 Thecc1EG014971 Thecc1EG015741 Thecc1EG000780 Thecc1EG026988 Thecc1EG023339 Thecc1EG034819 Thecc1EG042597 Thecc1EG030608 Thecc1EG040005 Thecc1EG002795 Thecc1EG037921 Thecc1EG000455 Thecc1EG005108 Thecc1EG024174 Thecc1EG021112 Thecc1EG007579 Thecc1EG018189 Thecc1EG031872 Thecc1EG044503 Thecc1EG025173
Thecc1EG021888 Thecc1EG038130 Thecc1EG035060 Thecc1EG044595 Thecc1EG034818 Thecc1EG026933 Thecc1EG013070 Thecc1EG017278 Thecc1EG046921 Thecc1EG011503 Thecc1EG008216 Thecc1EG038426 Thecc1EG030387 Thecc1EG034370 Thecc1EG034086 Thecc1EG030293 Thecc1EG024680 Thecc1EG047049 Thecc1EG021800 Thecc1EG015109 Thecc1EG020742 Thecc1EG045589 Thecc1EG015983 Thecc1EG004029 Thecc1EG040860
Thecc1EG041140 Thecc1EG029810 Thecc1EG046409 Thecc1EG004584 Thecc1EG041638 Thecc1EG012065 Thecc1EG008454 Thecc1EG032564 Thecc1EG038133 Thecc1EG035721 Thecc1EG014775 Thecc1EG001885 Thecc1EG003024 Thecc1EG016674 Thecc1EG022977 Thecc1EG039855 Thecc1EG026603 Thecc1EG031917 Thecc1EG027643 Thecc1EG043552 Thecc1EG031645 Thecc1EG006313 Thecc1EG025062 Thecc1EG026136 Thecc1EG042050
Thecc1EG035609 Thecc1EG010263 Thecc1EG025889 Thecc1EG013274 Thecc1EG020336 Thecc1EG006816 Thecc1EG008644 Thecc1EG000992 Thecc1EG025858 Thecc1EG013043 Thecc1EG037586 Thecc1EG042722 Thecc1EG045402 Thecc1EG032279 Thecc1EG034645 Thecc1EG021008 Thecc1EG038011 Thecc1EG016881 Thecc1EG036461 Thecc1EG024550 Thecc1EG006185 Thecc1EG029706 Thecc1EG000197 Thecc1EG021501 Thecc1EG019871
Thecc1EG017005 Thecc1EG037531 Thecc1EG007522 Thecc1EG038163 Thecc1EG017368 Thecc1EG033153 Thecc1EG038835 Thecc1EG021747 Thecc1EG017806 Thecc1EG005466 Thecc1EG011631 Thecc1EG024926 Thecc1EG030421 Thecc1EG027776 Thecc1EG000019 Thecc1EG004087 Thecc1EG044617 Thecc1EG016735 Thecc1EG038363 Thecc1EG039356 Thecc1EG012755 Thecc1EG021715 Thecc1EG030855 Thecc1EG030416 Thecc1EG042676
Thecc1EG025733 Thecc1EG029884 Thecc1EG005201 Thecc1EG031596 Thecc1EG024200 Thecc1EG037755 Thecc1EG029003 Thecc1EG036823 Thecc1EG043093 Thecc1EG019414 Thecc1EG007292 Thecc1EG015185 Thecc1EG044799 Thecc1EG015504 Thecc1EG016606 Thecc1EG024598 Thecc1EG035617 Thecc1EG039796 Thecc1EG037083 Thecc1EG002068 Thecc1EG014956 Thecc1EG015652 Thecc1EG034793 Thecc1EG015830 Thecc1EG034050
Thecc1EG006432 Thecc1EG045233 Thecc1EG047037 Thecc1EG034532 Thecc1EG039168 Thecc1EG016154 Thecc1EG021610 Thecc1EG010374 Thecc1EG011500 Thecc1EG038570 Thecc1EG031907 Thecc1EG005482 Thecc1EG018179 Thecc1EG014445 Thecc1EG026723 Thecc1EG030805 Thecc1EG005120 Thecc1EG001350 Thecc1EG012485 Thecc1EG019536 Thecc1EG042391 Thecc1EG020445 Thecc1EG028044 Thecc1EG041338 Thecc1EG038159
Thecc1EG040944 Thecc1EG031766 Thecc1EG006686 Thecc1EG026214 Thecc1EG001808 Thecc1EG023835 Thecc1EG037260 Thecc1EG031878 Thecc1EG037939 Thecc1EG030333 Thecc1EG006745 Thecc1EG026532 Thecc1EG000474 Thecc1EG017468 Thecc1EG016208 Thecc1EG001171 Thecc1EG030076 Thecc1EG026695 Thecc1EG008350 Thecc1EG029105 Thecc1EG011221 Thecc1EG035439 Thecc1EG041126 Thecc1EG026496 Thecc1EG030448
Thecc1EG026318 Thecc1EG005944 Thecc1EG016153 Thecc1EG045460 Thecc1EG038015 Thecc1EG003704 Thecc1EG000602 Thecc1EG032467 Thecc1EG002550 Thecc1EG022729 Thecc1EG011281 Thecc1EG044158 Thecc1EG025144 Thecc1EG012389 Thecc1EG012325 Thecc1EG037194 Thecc1EG038390 Thecc1EG018048 Thecc1EG025762 Thecc1EG046431 Thecc1EG008927 Thecc1EG031803 Thecc1EG017232 Thecc1EG043850 Thecc1EG020930
Thecc1EG004451 Thecc1EG018963 Thecc1EG007619 Thecc1EG028269 Thecc1EG006857 Thecc1EG044703 Thecc1EG005647 Thecc1EG044483 Thecc1EG042284 Thecc1EG019144 Thecc1EG023049 Thecc1EG038353 Thecc1EG034973 Thecc1EG004606 Thecc1EG021761 Thecc1EG010028 Thecc1EG033998 Thecc1EG019603 Thecc1EG038409 Thecc1EG043059 Thecc1EG000731 Thecc1EG009939 Thecc1EG020250 Thecc1EG033864 Thecc1EG002732
Thecc1EG000826 Thecc1EG010524 Thecc1EG037400 Thecc1EG015052 Thecc1EG011517 Thecc1EG030651 Thecc1EG034043 Thecc1EG034951 Thecc1EG016263 Thecc1EG019504 Thecc1EG029483 Thecc1EG031302 Thecc1EG007801 Thecc1EG045715 Thecc1EG037538 Thecc1EG012228 Thecc1EG025877 Thecc1EG006472 Thecc1EG032435 Thecc1EG018065 Thecc1EG046056 Thecc1EG038568 Thecc1EG004048 Thecc1EG010950 Thecc1EG034430
Thecc1EG000732 Thecc1EG016336 Thecc1EG018306 Thecc1EG011962 Thecc1EG009952 Thecc1EG045371 Thecc1EG026962 Thecc1EG040036 Thecc1EG016519 Thecc1EG006086 Thecc1EG021834 Thecc1EG015078 Thecc1EG035383 Thecc1EG004388 Thecc1EG013845 Thecc1EG043126 Thecc1EG030498 Thecc1EG028478 Thecc1EG031299 Thecc1EG025991 Thecc1EG013951 Thecc1EG045048 Thecc1EG029783 Thecc1EG016840 Thecc1EG033045
Thecc1EG021817 Thecc1EG037595 Thecc1EG029213 Thecc1EG010029 Thecc1EG020483 Thecc1EG031461 Thecc1EG023865 Thecc1EG041095 Thecc1EG015563 Thecc1EG017687 Thecc1EG006147 Thecc1EG025459 Thecc1EG004539 Thecc1EG034465 Thecc1EG006142 Thecc1EG011474 Thecc1EG030585 Thecc1EG030525 Thecc1EG032562 Thecc1EG001180 Thecc1EG006237 Thecc1EG042895 Thecc1EG016030 Thecc1EG019295 Thecc1EG021364
Thecc1EG002090 Thecc1EG034449 Thecc1EG037034 Thecc1EG000172 Thecc1EG004795 Thecc1EG038736 Thecc1EG033804 Thecc1EG036806 Thecc1EG021682 Thecc1EG002413 Thecc1EG006053 Thecc1EG019120 Thecc1EG006069 Thecc1EG038288 Thecc1EG011079 Thecc1EG015610 Thecc1EG000075 Thecc1EG001850 Thecc1EG043963 Thecc1EG037310 Thecc1EG029853 Thecc1EG020895 Thecc1EG037241 Thecc1EG042414 Thecc1EG039289
Thecc1EG003813 Thecc1EG014863 Thecc1EG014396 Thecc1EG031391 Thecc1EG026538 Thecc1EG030391 Thecc1EG035142 Thecc1EG012568 Thecc1EG021763 Thecc1EG031381 Thecc1EG004753 Thecc1EG020201 Thecc1EG021074 Thecc1EG031114 Thecc1EG030017 Thecc1EG025194 Thecc1EG015548 Thecc1EG014097 Thecc1EG036404 Thecc1EG020206 Thecc1EG037444 Thecc1EG039204 Thecc1EG019673 Thecc1EG031400 Thecc1EG042641
Thecc1EG014773 Thecc1EG016671 Thecc1EG026515 Thecc1EG021488 Thecc1EG026689 Thecc1EG020915 Thecc1EG020118 Thecc1EG043185 Thecc1EG020609 Thecc1EG020050 Thecc1EG030637 Thecc1EG001910 Thecc1EG027904 Thecc1EG015678 Thecc1EG034028 Thecc1EG016733 Thecc1EG024940 Thecc1EG026736 Thecc1EG004877 Thecc1EG016882 Thecc1EG036224 Thecc1EG016960 Thecc1EG005789 Thecc1EG040897 Thecc1EG035551
Thecc1EG024370 Thecc1EG016737 Thecc1EG005130 Thecc1EG034604 Thecc1EG004495 Thecc1EG041566 Thecc1EG014403 Thecc1EG027811 Thecc1EG045482 Thecc1EG025580 Thecc1EG031177 Thecc1EG011332 Thecc1EG006985 Thecc1EG046707 Thecc1EG029290 Thecc1EG007638 Thecc1EG026647 Thecc1EG026000 Thecc1EG017102 Thecc1EG022161 Thecc1EG008724 Thecc1EG017386 Thecc1EG009619 Thecc1EG044420 Thecc1EG015555
Thecc1EG010134 Thecc1EG029567 Thecc1EG037714 Thecc1EG040180 Thecc1EG021147 Thecc1EG015719 Thecc1EG016718 Thecc1EG021750 Thecc1EG030199 Thecc1EG034023 Thecc1EG024236 Thecc1EG024845 Thecc1EG005360 Thecc1EG019372 Thecc1EG033480 Thecc1EG008703 Thecc1EG010705 Thecc1EG015358 Thecc1EG037970 Thecc1EG025950 Thecc1EG036232 Thecc1EG020519 Thecc1EG038145 Thecc1EG024066 Thecc1EG044713
Thecc1EG015924 Thecc1EG020956 Thecc1EG027281 Thecc1EG030193 Thecc1EG008894 Thecc1EG041318 Thecc1EG013701 Thecc1EG042103 Thecc1EG016591 Thecc1EG027732 Thecc1EG030455 Thecc1EG025559 Thecc1EG001039 Thecc1EG027965 Thecc1EG032343 Thecc1EG019391 Thecc1EG041994 Thecc1EG015740 Thecc1EG015302 Thecc1EG005536 Thecc1EG009871 Thecc1EG040896 Thecc1EG030708 Thecc1EG020362 Thecc1EG022217
Thecc1EG044155 Thecc1EG024344 Thecc1EG007071 Thecc1EG042462 Thecc1EG037366 Thecc1EG034383 Thecc1EG036407 Thecc1EG025977 Thecc1EG007353 Thecc1EG020228 Thecc1EG025449 Thecc1EG006653 Thecc1EG024515 Thecc1EG022050 Thecc1EG013143 Thecc1EG044376 Thecc1EG042285 Thecc1EG006197 Thecc1EG030446 Thecc1EG026981 Thecc1EG015389 Thecc1EG020285 Thecc1EG043128 Thecc1EG014952 Thecc1EG018386
Thecc1EG005567 Thecc1EG037849 Thecc1EG005939 Thecc1EG023665 Thecc1EG011660 Thecc1EG005661 Thecc1EG006389 Thecc1EG046230 Thecc1EG024641 Thecc1EG037633 Thecc1EG028711 Thecc1EG029415 Thecc1EG019639 Thecc1EG029823 Thecc1EG015031 Thecc1EG017359 Thecc1EG045539 Thecc1EG034558 Thecc1EG020281 Thecc1EG006662 Thecc1EG015648 Thecc1EG033815 Thecc1EG026853 Thecc1EG023774 Thecc1EG010106
Thecc1EG015440 Thecc1EG014767 Thecc1EG014754 Thecc1EG015072 Thecc1EG032650 Thecc1EG000342 Thecc1EG028225 Thecc1EG034725 Thecc1EG004602 Thecc1EG043281 Thecc1EG015173 Thecc1EG005621 Thecc1EG015435 Thecc1EG027082 Thecc1EG008666 Thecc1EG002405 Thecc1EG013434 Thecc1EG020667 Thecc1EG027945 Thecc1EG020112 Thecc1EG037282 Thecc1EG046885 Thecc1EG005257 Thecc1EG020740 Thecc1EG040951
Thecc1EG013357 Thecc1EG010068 Thecc1EG010895 Thecc1EG017152 Thecc1EG011575 Thecc1EG021314 Thecc1EG036081 Thecc1EG045492 Thecc1EG002035 Thecc1EG040342 Thecc1EG000782 Thecc1EG012562 Thecc1EG034686 Thecc1EG032952 Thecc1EG035723 Thecc1EG001193 Thecc1EG034835 Thecc1EG007097 Thecc1EG001192 Thecc1EG001263 Thecc1EG020604 Thecc1EG036902 Thecc1EG008385 Thecc1EG006490 Thecc1EG020994
Thecc1EG015488 Thecc1EG037796 Thecc1EG034248 Thecc1EG041687 Thecc1EG042765 Thecc1EG005106 Thecc1EG006200 Thecc1EG041549 Thecc1EG019662 Thecc1EG043070 Thecc1EG004873 Thecc1EG002350 Thecc1EG011214 Thecc1EG032450 Thecc1EG037090 Thecc1EG025476 Thecc1EG002183 Thecc1EG005825 Thecc1EG037463 Thecc1EG000289 Thecc1EG004732 Thecc1EG031877 Thecc1EG001664 Thecc1EG030640 Thecc1EG021776
Thecc1EG018690 Thecc1EG030192 Thecc1EG010742 Thecc1EG021664 Thecc1EG037171 Thecc1EG020175 Thecc1EG029816 Thecc1EG034286 Thecc1EG014654 Thecc1EG031888 Thecc1EG023348 Thecc1EG045556 Thecc1EG014703 Thecc1EG006355 Thecc1EG039510 Thecc1EG013779 Thecc1EG004746 Thecc1EG017034 Thecc1EG001583 Thecc1EG025582 Thecc1EG038849 Thecc1EG037678 Thecc1EG000924 Thecc1EG000262 Thecc1EG042089
Thecc1EG015188 Thecc1EG004384 Thecc1EG001970 Thecc1EG012888 Thecc1EG016211 Thecc1EG034553 Thecc1EG020237 Thecc1EG046959 Thecc1EG006887 Thecc1EG011858 Thecc1EG014737 Thecc1EG037782 Thecc1EG021268 Thecc1EG030211 Thecc1EG042303 Thecc1EG032095 Thecc1EG034704 Thecc1EG038106 Thecc1EG042539 Thecc1EG035305 Thecc1EG030818 Thecc1EG008738 Thecc1EG046718 Thecc1EG001134 Thecc1EG007028
Thecc1EG010897 Thecc1EG030078 Thecc1EG030290 Thecc1EG033875 Thecc1EG021705 Thecc1EG041526 Thecc1EG042056 Thecc1EG006535 Thecc1EG042337 Thecc1EG020104 Thecc1EG017498 Thecc1EG018931 Thecc1EG006989 Thecc1EG019126 Thecc1EG042236 Thecc1EG038042 Thecc1EG041772 Thecc1EG034993 Thecc1EG006521 Thecc1EG031831 Thecc1EG016838 Thecc1EG001732 Thecc1EG011992 Thecc1EG037621 Thecc1EG031483
Thecc1EG007171 Thecc1EG014567 Thecc1EG027944 Thecc1EG029654 Thecc1EG011907 Thecc1EG006895 Thecc1EG040842 Thecc1EG020049 Thecc1EG042345 Thecc1EG030006 Thecc1EG033968 Thecc1EG032300 Thecc1EG029968 Thecc1EG025008 Thecc1EG029780 Thecc1EG044717 Thecc1EG039130 Thecc1EG042454 Thecc1EG006126 Thecc1EG015245 Thecc1EG037289 Thecc1EG004671 Thecc1EG019025 Thecc1EG001674 Thecc1EG007442
Thecc1EG011222 Thecc1EG005392 Thecc1EG015117 Thecc1EG021947 Thecc1EG036719 Thecc1EG016224 Thecc1EG035146 Thecc1EG038262 Thecc1EG025025 Thecc1EG023889 Thecc1EG000696 Thecc1EG012563 Thecc1EG026384 Thecc1EG026642 Thecc1EG032975 Thecc1EG016163 Thecc1EG031711 Thecc1EG021069 Thecc1EG022011 Thecc1EG029070 Thecc1EG023690 Thecc1EG027897 Thecc1EG007408 Thecc1EG015208 Thecc1EG022172
Thecc1EG016871 Thecc1EG007931 Thecc1EG044267 Thecc1EG014230 Thecc1EG031883 Thecc1EG037472 Thecc1EG016701 Thecc1EG025819 Thecc1EG000666 Thecc1EG016710 Thecc1EG035487 Thecc1EG005607 Thecc1EG046402 Thecc1EG025558 Thecc1EG037415 Thecc1EG025576 Thecc1EG031549 Thecc1EG000290 Thecc1EG012436 Thecc1EG022629 Thecc1EG037460 Thecc1EG010126 Thecc1EG019918 Thecc1EG034974 Thecc1EG025326
Thecc1EG026266 Thecc1EG030480 Thecc1EG011974 Thecc1EG043345 Thecc1EG037327 Thecc1EG031407 Thecc1EG014564 Thecc1EG021047 Thecc1EG015384 Thecc1EG011837 Thecc1EG018488 Thecc1EG007502 Thecc1EG037697 Thecc1EG033511 Thecc1EG022175 Thecc1EG043455 Thecc1EG004317 Thecc1EG005562 Thecc1EG045260 Thecc1EG029389 Thecc1EG029183 Thecc1EG040730 Thecc1EG029819 Thecc1EG029545 Thecc1EG019608
Thecc1EG025250 Thecc1EG037270 Thecc1EG026494 Thecc1EG029637 Thecc1EG045299 Thecc1EG001144 Thecc1EG037211 Thecc1EG014558 Thecc1EG042945 Thecc1EG013906 Thecc1EG015276 Thecc1EG011747 Thecc1EG033990 Thecc1EG038311 Thecc1EG041473 Thecc1EG015317 Thecc1EG015246 Thecc1EG038894 Thecc1EG042295 Thecc1EG030634 Thecc1EG036828 Thecc1EG014970 Thecc1EG035257 Thecc1EG042590 Thecc1EG036922
Thecc1EG038136 Thecc1EG026802 Thecc1EG028419 Thecc1EG036925 Thecc1EG026748 Thecc1EG036355 Thecc1EG032267 Thecc1EG007826 Thecc1EG002490 Thecc1EG007406 Thecc1EG028353 Thecc1EG041697 Thecc1EG026596 Thecc1EG036797 Thecc1EG040416 Thecc1EG025539 Thecc1EG001589 Thecc1EG026272 Thecc1EG022598 Thecc1EG040726 Thecc1EG005310 Thecc1EG021425 Thecc1EG031629 Thecc1EG034896 Thecc1EG003737
Thecc1EG029420 Thecc1EG041789 Thecc1EG041217 Thecc1EG027375 Thecc1EG000846 Thecc1EG043081 Thecc1EG037080 Thecc1EG020783 Thecc1EG004640 Thecc1EG045560 Thecc1EG045946 Thecc1EG020125 Thecc1EG004222 Thecc1EG010980 Thecc1EG016547 Thecc1EG028674 Thecc1EG021055 Thecc1EG019681 Thecc1EG045129 Thecc1EG010056 Thecc1EG037319 Thecc1EG005639 Thecc1EG037382 Thecc1EG007524 Thecc1EG002121
Thecc1EG046914 Thecc1EG001151 Thecc1EG029057 Thecc1EG044364 Thecc1EG046405 Thecc1EG037928 Thecc1EG004844 Thecc1EG040787 Thecc1EG014765 Thecc1EG015081 Thecc1EG016269 Thecc1EG034672 Thecc1EG021930 Thecc1EG037544 Thecc1EG007636 Thecc1EG012889 Thecc1EG003986 Thecc1EG008059 Thecc1EG008455 Thecc1EG020150 Thecc1EG007770 Thecc1EG012104 Thecc1EG018396 Thecc1EG030943 Thecc1EG028730
Thecc1EG036953 Thecc1EG024500 Thecc1EG041593 Thecc1EG030232 Thecc1EG037969 Thecc1EG006936 Thecc1EG001121 Thecc1EG026209 Thecc1EG037112 Thecc1EG016253 Thecc1EG033466 Thecc1EG007407 Thecc1EG022071 Thecc1EG029288 Thecc1EG046988 Thecc1EG042158 Thecc1EG011714 Thecc1EG031417 Thecc1EG007748 Thecc1EG005885 Thecc1EG032589 Thecc1EG001423 Thecc1EG005786 Thecc1EG016264 Thecc1EG000875
Thecc1EG038420 Thecc1EG036040 Thecc1EG030898 Thecc1EG025726 Thecc1EG036942 Thecc1EG037712 Thecc1EG007104 Thecc1EG001466 Thecc1EG029748 Thecc1EG045111 Thecc1EG008266 Thecc1EG025277 Thecc1EG029952 Thecc1EG004675 Thecc1EG029278 Thecc1EG037214 Thecc1EG006178 Thecc1EG037402 Thecc1EG008182 Thecc1EG005507 Thecc1EG020517 Thecc1EG015043 Thecc1EG033822 Thecc1EG001697 Thecc1EG033188
Thecc1EG017311 Thecc1EG007436 Thecc1EG015301 Thecc1EG021785 Thecc1EG008610 Thecc1EG029858 Thecc1EG038578 Thecc1EG030809 Thecc1EG029551 Thecc1EG030417 Thecc1EG031734 Thecc1EG020238 Thecc1EG030683 Thecc1EG044507 Thecc1EG014204 Thecc1EG016085 Thecc1EG020916 Thecc1EG005872 Thecc1EG044588 Thecc1EG044732 Thecc1EG021140 Thecc1EG007643 Thecc1EG000776 Thecc1EG000671 Thecc1EG041033
Thecc1EG040285 Thecc1EG033872 Thecc1EG035145 Thecc1EG006941 Thecc1EG004829 Thecc1EG022674 Thecc1EG012256 Thecc1EG044644 Thecc1EG010631 Thecc1EG026831 Thecc1EG035220 Thecc1EG005159 Thecc1EG000022 Thecc1EG016614 Thecc1EG011583 Thecc1EG000266 Thecc1EG039966 Thecc1EG011210 Thecc1EG026060 Thecc1EG018553 Thecc1EG043198 Thecc1EG011849 Thecc1EG037162 Thecc1EG037582 Thecc1EG036239
Thecc1EG034803 Thecc1EG007699 Thecc1EG042275 Thecc1EG001138 Thecc1EG036820 Thecc1EG022202 Thecc1EG032576 Thecc1EG025108 Thecc1EG003548 Thecc1EG043199 Thecc1EG012790 Thecc1EG006317 Thecc1EG015235 Thecc1EG023189 Thecc1EG014345 Thecc1EG030971 Thecc1EG002724 Thecc1EG012406 Thecc1EG007297 Thecc1EG014047 Thecc1EG002019 Thecc1EG041819 Thecc1EG009115 Thecc1EG015097 Thecc1EG030572
Thecc1EG021914 Thecc1EG011547 Thecc1EG041844 Thecc1EG034384 Thecc1EG015953 Thecc1EG045445 Thecc1EG015990 Thecc1EG029784 Thecc1EG041346 Thecc1EG029257 Thecc1EG034421 Thecc1EG034075 Thecc1EG017242 Thecc1EG041422 Thecc1EG041709 Thecc1EG041671 Thecc1EG032159 Thecc1EG039768 Thecc1EG025561 Thecc1EG015073 Thecc1EG001066 Thecc1EG023422 Thecc1EG036575 Thecc1EG031125 Thecc1EG033843
Thecc1EG026434 Thecc1EG020576 Thecc1EG031298 Thecc1EG017085 Thecc1EG011171 Thecc1EG035695 Thecc1EG015341 Thecc1EG012242 Thecc1EG042197 Thecc1EG005928 Thecc1EG006383 Thecc1EG021434 Thecc1EG041141 Thecc1EG028423 Thecc1EG036798 Thecc1EG036811 Thecc1EG006658 Thecc1EG046406 Thecc1EG025339 Thecc1EG013966 Thecc1EG006083 Thecc1EG038279 Thecc1EG025441 Thecc1EG001613 Thecc1EG028516
Thecc1EG032481 Thecc1EG004566 Thecc1EG029973 Thecc1EG038120 Thecc1EG006709 Thecc1EG002614 Thecc1EG042737 Thecc1EG005042 Thecc1EG007630 Thecc1EG035812 Thecc1EG037166 Thecc1EG016734 Thecc1EG030534 Thecc1EG025549 Thecc1EG031130 Thecc1EG045565 Thecc1EG027412 Thecc1EG012174 Thecc1EG023785 Thecc1EG005279 Thecc1EG038407 Thecc1EG010516 Thecc1EG022843 Thecc1EG006363 Thecc1EG000190
Thecc1EG038365 Thecc1EG030570 Thecc1EG026618 Thecc1EG006640 Thecc1EG018710 Thecc1EG003123 Thecc1EG015034 Thecc1EG015806 Thecc1EG004574 Thecc1EG007186 Thecc1EG004408 Thecc1EG006044 Thecc1EG005434 Thecc1EG043278 Thecc1EG000077 Thecc1EG004728 Thecc1EG033959 Thecc1EG001054 Thecc1EG016469 Thecc1EG011250 Thecc1EG014795 Thecc1EG043327 Thecc1EG002987 Thecc1EG004218 Thecc1EG042832
Thecc1EG025547 Thecc1EG030009 Thecc1EG041201 Thecc1EG036061 Thecc1EG020332 Thecc1EG045516 Thecc1EG011246 Thecc1EG041565 Thecc1EG011977 Thecc1EG015738 Thecc1EG020433 Thecc1EG018918 Thecc1EG025077 Thecc1EG006548 Thecc1EG016856 Thecc1EG025044 Thecc1EG040829 Thecc1EG034358 Thecc1EG034059 Thecc1EG015913 Thecc1EG004861 Thecc1EG037152 Thecc1EG023758 Thecc1EG031375 Thecc1EG037679
Thecc1EG029779 Thecc1EG007614 Thecc1EG027766 Thecc1EG042729 Thecc1EG029295 Thecc1EG000672 Thecc1EG035210 Thecc1EG021241 Thecc1EG042592 Thecc1EG013114 Thecc1EG042683 Thecc1EG010123 Thecc1EG043076 Thecc1EG004180 Thecc1EG024854 Thecc1EG018449 Thecc1EG005053 Thecc1EG001810 Thecc1EG029849 Thecc1EG030642 Thecc1EG007491 Thecc1EG036223 Thecc1EG044639 Thecc1EG011457 Thecc1EG042430
Thecc1EG011966 Thecc1EG034184 Thecc1EG036475 Thecc1EG016951 Thecc1EG046106 Thecc1EG024664 Thecc1EG006520 Thecc1EG029118 Thecc1EG000931 Thecc1EG000023 Thecc1EG033600 Thecc1EG036698 Thecc1EG025868 Thecc1EG043377 Thecc1EG017371 Thecc1EG045444 Thecc1EG003171 Thecc1EG015202 Thecc1EG040638 Thecc1EG010272 Thecc1EG034948 Thecc1EG027485 Thecc1EG042707 Thecc1EG005179 Thecc1EG034580
Thecc1EG018760 Thecc1EG002551 Thecc1EG007002 Thecc1EG034667 Thecc1EG011447 Thecc1EG007397 Thecc1EG005363 Thecc1EG041417 Thecc1EG016964 Thecc1EG037512 Thecc1EG016082 Thecc1EG025537 Thecc1EG041286 Thecc1EG023756 Thecc1EG020322 Thecc1EG042860 Thecc1EG044550 Thecc1EG010975 Thecc1EG027744 Thecc1EG033800 Thecc1EG015331 Thecc1EG003994 Thecc1EG025380 Thecc1EG015193 Thecc1EG005685
Thecc1EG044375 Thecc1EG014550 Thecc1EG036344 Thecc1EG014675 Thecc1EG017499 Thecc1EG045494 Thecc1EG021502 Thecc1EG015280 Thecc1EG020520 Thecc1EG021799 Thecc1EG024317 Thecc1EG034159 Thecc1EG024932 Thecc1EG014441 Thecc1EG005492 Thecc1EG031702 Thecc1EG036482 Thecc1EG036360 Thecc1EG011859 Thecc1EG017080 Thecc1EG042227 Thecc1EG036968 Thecc1EG002815 Thecc1EG026850 Thecc1EG010760
Thecc1EG014371 Thecc1EG011909 Thecc1EG012815 Thecc1EG006534 Thecc1EG029718 Thecc1EG046833 Thecc1EG042149 Thecc1EG042744 Thecc1EG029313 Thecc1EG037999 Thecc1EG031899 Thecc1EG007138 Thecc1EG013852 Thecc1EG001205 Thecc1EG004533 Thecc1EG016147 Thecc1EG006827 Thecc1EG036773 Thecc1EG006496 Thecc1EG031657 Thecc1EG020555 Thecc1EG012960 Thecc1EG046771 Thecc1EG001512 Thecc1EG039501
Thecc1EG017259 Thecc1EG031292 Thecc1EG005949 Thecc1EG037153 Thecc1EG010885 Thecc1EG038675 Thecc1EG046770 Thecc1EG038240 Thecc1EG010625 Thecc1EG031061 Thecc1EG042642 Thecc1EG037368 Thecc1EG045288 Thecc1EG012067 Thecc1EG001287 Thecc1EG007220 Thecc1EG021876 Thecc1EG024712 Thecc1EG037125 Thecc1EG035077 Thecc1EG004896 Thecc1EG022793 Thecc1EG014552 Thecc1EG044201 Thecc1EG010347
Thecc1EG015640 Thecc1EG010127 Thecc1EG001723 Thecc1EG029807 Thecc1EG020282 Thecc1EG044723 Thecc1EG016988 Thecc1EG010401 Thecc1EG002925 Thecc1EG026505 Thecc1EG015175 Thecc1EG006092 Thecc1EG034323 Thecc1EG022927 Thecc1EG004423 Thecc1EG018748 Thecc1EG000243 Thecc1EG036876 Thecc1EG045431 Thecc1EG011618 Thecc1EG038351 Thecc1EG004630 Thecc1EG013641 Thecc1EG029990 Thecc1EG027289
Thecc1EG022797 Thecc1EG001173 Thecc1EG034284 Thecc1EG001539 Thecc1EG042242 Thecc1EG037367 Thecc1EG027394 Thecc1EG034533 Thecc1EG004166 Thecc1EG034637 Thecc1EG034080 Thecc1EG005726 Thecc1EG007942 Thecc1EG019183 Thecc1EG037353 Thecc1EG014038 Thecc1EG002263 Thecc1EG045756 Thecc1EG014982
